Alanine and Aspartate Metabolism in Bacillus trypoxylicola KCTC 13244
Subsystem of EMBL GEMs Bacillus trypoxylicola KCTC 13244, a genome-scale metabolic model of Bacillus trypoxylicola KCTC 13244. It holds 8 reactions and 10 genes.
The model file names no subsystems; reactions are grouped by the subsystem or pathway that their identifiers have in BiGG, VMH, KEGG or MetaCyc, so a group may be only a fragment of its pathway.

1. Alanine racemase (ALAR), EC 5.1.1.1
   L-Alanine <-> D-Alanine  (cytosol)
   Genes: WP_061947562.1 or WP_061949339.1

2. D-Amino acid dehydrogenase (DAAD), EC 1.4.99.1
   D-Alanine + FAD + H2O -> FADH2 + Ammonium + Pyruvate  (cytosol)
   Genes: WP_061949720.1

3. L-alanine transaminase (ALATA_L), EC 2.6.1.2
   2-Oxoglutarate + L-Alanine <-> L-Glutamate + Pyruvate  (cytosol)
   Genes: WP_045482781.1

4. L-asparaginase (ASNNpp), EC 3.5.1.38
   L-Asparagine + H2O -> L-Aspartate + Ammonium  (periplasm)

5. L-asparaginase (ASNN), EC 3.5.1.38
   L-Asparagine + H2O -> L-Aspartate + Ammonium  (cytosol)
   Genes: WP_061948016.1

6. Asparagine synthase (glutamine-hydrolysing) (ASNS1), EC 6.3.5.4
   L-Aspartate + ATP + L-Glutamine + H2O -> AMP + L-Asparagine + L-Glutamate + H+ + Diphosphate  (cytosol)
   Genes: WP_045487087.1 or WP_061949093.1 or WP_061949781.1

7. L-aspartate oxidase (ASPO1), EC 1.4.3.2
   L-Aspartate + H2O + O2 -> Hydrogen peroxide + Ammonium + Oxaloacetate  (cytosol)
   Genes: WP_061948227.1

8. L-aspartase (ASPT), EC 4.3.1.1
   L-Aspartate -> Fumarate + Ammonium  (cytosol)
   Genes: WP_061948416.1